AMP biosynthesis via salvage pathway in Solibacillus silvestris StLB046

Class: Purine metabolism. Proteins placed by automatic annotation (unreviewed entries).

Sub-pathway: AMP from ADP
Step 1 of 1: adenylate kinase (EC 2.7.4.3). Genes: adk (SSIL_0241, F2F4D0)
  AMP + ATP = 2 ADP [RHEA:12973]

Sub-pathway: AMP from adenine
Step 1 of 1: adenine phosphoribosyltransferase (EC 2.4.2.7). Genes: apt (SSIL_1494, F2F3G9)
  AMP + diphosphate = 5-phospho-alpha-D-ribose 1-diphosphate + adenine [RHEA:16609]
